Siroheme biosynthesis in Pelagimonas phthalicica

Class: Porphyrin-containing compound metabolism. Proteins placed by automatic annotation (unreviewed entries).

Other members. Genes: sumT_1 (TRP8649_00446, A0A238J6I2), sumT_2 (TRP8649_02437, A0A238JC95), cysG (TRP8649_02621, A0A238JCU8)
